EMBL GEMs Azorhizobium caulinodans ORS 571: genome-scale metabolic model of Azorhizobium caulinodans ORS 571
Built automatically with CarveMe from the RefSeq genome (Machado et al. 2018, PMID 30192979).

The model has 1802 reactions, 1264 metabolites and 1016 genes. Metabolites by compartment: cytosol 886, periplasm 210, extracellular space 168.
The model file names no subsystems; reactions are grouped by the subsystem or pathway that their identifiers have in BiGG, VMH, KEGG or MetaCyc, so a group may be only a fragment of its pathway.

Subsystems (reactions, genes):
- Exchange and demand reactions: 168, 0
- Transport, Inner Membrane: 144, 142
- Cofactor and Prosthetic Group Biosynthesis: 133, 115
- Cell Envelope Biosynthesis: 120, 52
- Glycerophospholipid metabolism: 114, 16
- Alternate Carbon Metabolism: 109, 94
- Nucleotide Salvage Pathway: 88, 59
- Transport, Outer Membrane Porin: 84, 3
- Transport: 77, 94
- Membrane Lipid Metabolism: 52, 35
- Inorganic Ion Transport and Metabolism: 45, 44
- Lipopolysaccharide Biosynthesis / Recycling: 40, 23
- Oxidative Phosphorylation: 36, 32
- Arginine and proline metabolism: 34, 31
- Murein Recycling: 31, 28
- Transport, extracellular: 30, 16
- Transport, Outer Membrane: 22, 13
- Purine and Pyrimidine Biosynthesis: 22, 23
- Reactions with no subsystem: 19, 15
- Tyrosine, Tryptophan, and Phenylalanine Metabolism: 19, 28
- Valine, leucine, and isoleucine metabolism: 18, 22
- Methionine Metabolism: 18, 13
- Glycolysis / Gluconeogenesis: 17, 19
- Lysine metabolism: 16, 12
- Folate Metabolism: 15, 11
- PHAs Metabolism: 14, 2
- Threonine and Lysine Metabolism: 13, 21
- Pyruvate metabolism: 12, 18
- Citric Acid Cycle: 12, 13
- Nitrogen metabolism: 12, 20
- Cysteine Metabolism: 11, 25
- Histidine metabolism: 11, 12
- Murein Biosynthesis: 11, 7
- Glycine and Serine Metabolism: 10, 16
- Pentose phosphate pathway: 10, 9
- Carbohydrates and related molecules: 9, 4
- Amino acids and related molecules: 9, 6
- Phosphate and sulfur: 8, 2
- 4 hydroxyphenylacetate catabolism: 7, 5
- Aromatic Compounds Degradation, B Ketoadipate pathway: 7, 10
- Alanine and Aspartate Metabolism: 7, 12
- Anaplerotic Reactions: 7, 8
- Lipids: 6, 4
- Butanoate metabolism: 5, 4
- Valine, leucine and isoleucine degradation: 5, 4
- Fatty acid activation: 5, 5
- Glutamate metabolism: 5, 9
- Vitamins and Cofactor Biosynthesis: 4, 4
- Nucleotides: 4, 3
- Sulfur metabolism: 4, 4
- Methylglyoxal Metabolism: 4, 5
- Aromatic Compound degradation: 4, 1
- Energy Metabolism: 4, 7
- Central Metabolism: 4, 6
- NAD Metabolism: 4, 2
- Fatty Acid Degradation: 3, 6
- Nucleotides and nucleic acids: 3, 4
- Nucleotide Metabolism: 3, 3
- Glycerolipid metabolism: 3, 5
- Other Amino Acid Metabolism: 3, 4
- Putative Transporters: 3, 2
- Membrane bioenergetics: 3, 2
- Folate biosynthesis: 3, 3
- Polyprenyl Metabolism: 3, 2
- Fatty Acid Metabolism: 3, 1
- Galactose metabolism: 3, 1
- Glyoxylate Metabolism: 3, 5
- Glyoxylate and dicarboxylate metabolism: 3, 6
- Glycine, serine, alanine, and threonine metabolism: 3, 4
- Aromatic Acid Breakdown: 2, 5
- Tyrosine metabolism: 2, 1
- Propanoate metabolism: 2, 4
- TCA cycle: 2, 3
- Respiratory chain: 2, 1
- Glycine, serine and threonine metabolism: 2, 3
- Alternate Carbon and Nitrogen source, Amines and Polyamines Metabolism: 2, 2
- Pyrimidine catabolism: 2, 2
- Riboflavin metabolism: 2, 2
- Fructose and mannose metabolism: 2, 3
- Sugar Metabolism: 2, 1
- Biomass and maintenance functions: 2, 2
- Gluconeogenesis: 2, 1
- Respiration: 2, 2
- Benzoate degradation: 1, 2
- Urea cycle and metabolism of amino groups: 1, 1
- Aminosugars metabolism: 1, 0
- Carbohydrate Metabolism: 1, 0
- Pyruvate Met: 1, 1
- Coenzymes and prosthetic groups: 1, 1
- Stickland Reaction: 1, 1
- Redox Metabolism: 1, 2
- ROS Detoxification: 1, 1
- Purine metabolism: 1, 0
- Methane metabolism: 1, 9
- Glycolysis: 1, 2
- Membrane Metabolism: 1, 0
- Calvin cycle/Pentose phosphate pathway: 1, 1
- Terpenoid backbone biosynthesis: 1, 1
- Starch and sucrose metabolism: 1, 1
- Inositol phosphate metabolism: 1, 0
- 1 2 Propanediol Catabolism: 1, 1
- Inositol Metabolism: 1, 2
- Other: 1, 0
- Glutathione metabolism: 1, 1
- Amino Acid Metabolism: 1, 2
- Photorespiration/Glyoxylate Degredation: 1, 1
- Vitamin B6 metabolism: 1, 2
- Secondary transporters: 1, 0
- Oxidoreduction of electron transfer metabolites: 1, 1
- SUCC transport: 1, 1
- SUC transport: 1, 0
- Cofactor and Prosthetic Group Metabolism: 1, 5
- ATP-driven transport: 1, 5
- Pyrimidine metabolism: 1, 1
- Tryptophan metabolism: 1, 4
- Transport, ABC system: 1, 5

Biomass reaction Biomass reaction: 0.000215957 10-Formyltetrahydrofolate + 0.497466 L-Alanine + 0.000215957 S-Adenosyl-L-methionine + 0.286451 L-Arginine + 0.233442 L-Asparagine + 0.233442 L-Aspartate + 52.4155 ATP + 0.00504062 Calcium + 0.00504062 Chloride + 0.000557809 Coenzyme A + 9.68419e-05 Co2+ + 0.129292 CTP + 0.000686609 Cu2+ + 0.0886878 L-Cysteine + 0.0253397 DATP + 0.0261638 DCTP + 0.0261638 DGTP + 0.0253397 DTTP + 0.000215957 Flavin adenine dinucleotide oxidized + 0.00650293 Fe2+ + 0.00756142 Fe3+ + 0.254849 L-Glutamine + 0.254849 L-Glutamate + 0.59329 Glycine + 0.208303 GTP + 47.0666 H2O + 0.0917461 L-Histidine + 0.281354 L-Isoleucine + 0.189029 Potassium + 0.436303 L-Leucine + 0.332324 L-Lysine + 0.148832 L-Methionine + 0.00840103 Magnesium + 0.000215957 5,10-Methylenetetrahydrofolate + 0.000669178 Mn2+ + 9.68419e-05 Menaquinol 8 + 0.00177318 Nicotinamide adenine dinucleotide + 0.000432883 Nicotinamide adenine dinucleotide phosphate + 0.179414 L-Phenylalanine + 0.214074 L-Proline + 0.000215957 Pyridoxal 5'-phosphate + 0.000215957 Riboflavin + 0.208977 L-Serine + 0.004201 Sulfate + 0.000215957 5,6,7,8-Tetrahydrofolate + 0.000215957 Thiamine diphosphate + 0.245675 L-Threonine + 0.0550478 L-Tryptophan + 0.133541 L-Tyrosine + 0.0968419 Undecaprenyl-diphospho-N-acetylmuramoyl-(N-acetylglucosamine)-L-ala-D-glu-meso-2,6-diaminopimeloyl-D-ala-D-ala + 0.139553 UTP + 0.409798 L-Valine + 0.000330231 Zinc => 52.2462 ADP + 52.2462 H+ + 52.242 Phosphate + 0.749462 Diphosphate